# Protein modification > phosphorylation > CAMK protein kinase superfamily > SNF1-related SnRK1 kinase complex > regulatory subunit betagamma

Organism: Acer truncatum
Source: MapMan bin assignment (PLAZA 5.0)

Genes assigned to this bin (2):
- Atru.chr2.359
- Atru.chr4.2801

Identifier: 18.4.5.1.4
Parent bin: Protein modification > phosphorylation > CAMK protein kinase superfamily > SNF1-related SnRK1 kinase complex
